CDP-diacylglycerol biosynthesis in Microvirga mediterraneensis

Class: Phospholipid metabolism. Proteins placed by automatic annotation (unreviewed entries).

Sub-pathway: CDP-diacylglycerol from sn-glycerol 3-phosphate
Step 3 of 3: phosphatidate cytidylyltransferase (EC 2.7.7.41). Genes: H0S73_14315 (A0A838BNL2)
  a 1,2-diacyl-sn-glycero-3-phosphate + CTP + H(+) = a CDP-1,2-diacyl-sn-glycerol + diphosphate [RHEA:16229]
